Pathway: Pantothenate and CoA biosynthesis - Astyanax mexicanus (Mexican tetra)
KEGG pathway amex00770
Organism: Astyanax mexicanus (Mexican tetra) (Eukaryotes > Animals > Fishes > Characiformes)
The steps and any description are KEGG's general ones. This genome's genes are matched to them by orthology.
Class: Metabolism > Metabolism of cofactors and vitamins

[Coenzyme A biosynthesis, pantothenate => CoA (module M00120, complete in this genome)]
1. Pantothenate => D-4'-Phosphopantothenate. ATP + Pantothenate <=> ADP + D-4'-Phosphopantothenate (R03018, EC 2.7.1.33). Catalysed by type II pantothenate kinase: pank2 (103044193), pank1a (103046344), pank1b (103047703).
2. D-4'-Phosphopantothenate => (R)-4'-Phosphopantothenoyl-L-cysteine. ATP + D-4'-Phosphopantothenate + L-Cysteine <=> AMP + Diphosphate + (R)-4'-Phosphopantothenoyl-L-cysteine (R04230, EC 6.3.2.51). Catalysed by phosphopantothenate---cysteine ligase (ATP): ppcs (103033972).
3. (R)-4'-Phosphopantothenoyl-L-cysteine => Pantetheine 4'-phosphate. (R)-4'-Phosphopantothenoyl-L-cysteine <=> Pantetheine 4'-phosphate + CO2 (R03269, EC 4.1.1.36). Catalysed by phosphopantothenoylcysteine decarboxylase: ppcdc (103030764).
4. Pantetheine 4'-phosphate <=> Dephospho-CoA. ATP + Pantetheine 4'-phosphate <=> Diphosphate + Dephospho-CoA (R03035, EC 2.7.7.3). Catalysed by phosphopantetheine adenylyltransferase / dephospho-CoA kinase: coasy (103045691).
5. Dephospho-CoA => CoA. ATP + Dephospho-CoA <=> ADP + CoA (R00130, EC 2.7.1.24). Catalysed by dephospho-CoA kinase: dcakd (103037753); phosphopantetheine adenylyltransferase / dephospho-CoA kinase: coasy.

[Pyrimidine degradation, uracil => beta-alanine, thymine => 3-aminoisobutanoate (module M00046, complete in this genome)]
1. Uracil <=> 5,6-Dihydrouracil. 5,6-Dihydrouracil + NADP+ <=> Uracil + NADPH + H+ (R00978, EC 1.3.1.2). Catalysed by dihydropyrimidine dehydrogenase (NADP+): dpyda.1 (103045749).
2. 5,6-Dihydrouracil => 3-Ureidopropionate. 5,6-Dihydrouracil + H2O <=> 3-Ureidopropionate (R02269, EC 3.5.2.2). Catalysed by dihydropyrimidinase: dpys (103025150).
3. 3-Ureidopropionate => beta-Alanine. 3-Ureidopropionate + H2O <=> beta-Alanine + CO2 + Ammonia (R00905, EC 3.5.1.6). Catalysed by beta-ureidopropionase: upb1 (103031480).
4. New starting compound: Thymine => (R)-5,6-Dihydrothymine. (R)-5,6-Dihydrothymine + NADP+ <=> Thymine + NADPH + H+ (R01415, EC 1.3.1.2). Catalysed by dihydropyrimidine dehydrogenase (NADP+): dpyda.1.
5. (R)-5,6-Dihydrothymine => (R)-3-Ureidoisobutyrate. (R)-5,6-Dihydrothymine + H2O <=> (R)-3-Ureidoisobutyrate (R03055, EC 3.5.2.2). Catalysed by dihydropyrimidinase: dpys.
6. (R)-3-Ureidoisobutyrate => (R)-3-Amino-2-methylpropanoate. (R)-3-Ureidoisobutyrate + H2O <=> (R)-3-Amino-2-methylpropanoate + CO2 + Ammonia (R04666, EC 3.5.1.6). Catalysed by beta-ureidopropionase: upb1.

[Further reactions]
- L-Valine <=> 3-Methyl-2-oxobutanoic acid. L-Valine + 2-Oxoglutarate <=> 3-Methyl-2-oxobutanoic acid + L-Glutamate (R01214, EC 2.6.1.42). Catalysed by branched-chain amino acid aminotransferase: bcat1 (103039877), bcat2 (111193094).
- L-Aspartate => beta-Alanine. L-Aspartate <=> beta-Alanine + CO2 (R00489, EC 4.1.1.11). Catalysed by sulfinoalanine decarboxylase / aspartate 1-decarboxylase: csad (103022012).
- 3-Aminopropanal => beta-Alanine. 3-Aminopropanal + NAD+ + H2O <=> beta-Alanine + NADH + H+ (R00904, EC 1.2.1.3). Catalysed by aldehyde dehydrogenase (NAD+): aldh3a2a (103026903), aldh3a1 (103027191), aldh16a1 (103029711), 103036383, aldh3a2b (103043579).
- Pantetheine 4'-phosphate <=> Dephospho-CoA. Dephospho-CoA + H2O <=> Pantetheine 4'-phosphate + AMP (R03036, EC 3.6.1.9). Catalysed by ectonucleotide pyrophosphatase/phosphodiesterase family member 1/3: enpp1 (103036205).
- CoA + Apo-[acyl-carrier protein] => Acyl-carrier protein + Adenosine 3',5'-bisphosphate. CoA + Apo-[acyl-carrier protein] <=> Adenosine 3',5'-bisphosphate + Acyl-carrier protein (R01625, EC 2.7.8.-). Catalysed by 4'-phosphopantetheinyl transferase: aasdhppt (103042582).
- Pantetheine => Pantetheine 4'-phosphate. ATP + Pantetheine <=> ADP + Pantetheine 4'-phosphate (R02971, EC 2.7.1.33). Catalysed by type II pantothenate kinase: pank2, pank1a, pank1b.
- N-((R)-Pantothenoyl)-L-cysteine => (R)-4'-Phosphopantothenoyl-L-cysteine. ATP + N-((R)-Pantothenoyl)-L-cysteine <=> ADP + (R)-4'-Phosphopantothenoyl-L-cysteine (R04391, EC 2.7.1.33). Catalysed by type II pantothenate kinase: pank2, pank1a, pank1b.

[Modules complete in this genome]
- Pyrimidine degradation, uracil => beta-alanine, thymine => 3-aminoisobutanoate (M00046)
- Coenzyme A biosynthesis, pantothenate => CoA (M00120)
